Pathway: DNA replication - Scleropages formosus (Asian bonytongue)
KEGG pathway sfm03030
Organism: Scleropages formosus (Asian bonytongue) (Eukaryotes > Animals > Fishes > other Teleostei)
The steps and any description are KEGG's general ones. This genome's genes are matched to them by orthology.
Class: Genetic Information Processing > Replication and repair

A complex network of interacting proteins and enzymes is required for DNA replication. Generally, DNA replication follows a multistep enzymatic pathway. At the DNA replication fork, a DNA helicase (DnaB or MCM complex) precedes the DNA synthetic machinery and unwinds the duplex parental DNA in cooperation with the SSB or RPA. On the leading strand, replication occurs continuously in a 5 to 3 direction, whereas on the lagging strand, DNA replication occurs discontinuously by synthesis and joining of short Okazaki fragments. In prokaryotes, the leading strand replication apparatus consists of a DNA polymerase (pol III core), a sliding clamp (beta), and a clamp loader (gamma delta complex). The DNA primase (DnaG) is needed to form RNA primers. Normally, during replication of the lagging-strand DNA template, an RNA primer is removed either by an RNase H or by the 5 to 3 exonuclease activity of DNA pol I, and the DNA ligase joins the Okazaki fragments. In eukaryotes, three DNA polymerases (alpha, delta, and epsilon) have been identified. DNA primase forms a permanent complex with DNA polymerase alpha. PCNA and RFC function as a clamp and a clamp loader. FEN 1 and RNase H1 remove the RNA from the Okazaki fragments and DNA ligase I joins the DNA.

## Genes
  mcm5 (108926022): DNA replication licensing factor MCM5 [K02209; EC 5.6.2.3]
  mcm7 (108928589): DNA replication licensing factor MCM7 [K02210; EC 5.6.2.3]
  mcm4 (108933769): DNA replication licensing factor MCM4 [K02212; EC 5.6.2.3]
  pola1 (108939682): DNA polymerase alpha catalytic subunit isoform X1 [K02320; EC 2.7.7.7]
  pola2 (108925501): DNA polymerase alpha subunit B [K02321]
  pole (108932609): DNA polymerase epsilon catalytic subunit A [K02324; EC 2.7.7.7]
  pole2 (108941466): DNA polymerase epsilon subunit 2 [K02325; EC 2.7.7.7]
  pole3 (108922695): DNA polymerase epsilon subunit 3 [K02326; EC 2.7.7.7]
  pold1 (108941735): DNA polymerase delta catalytic subunit [K02327; EC 2.7.7.7]
  pold2 (108940334): DNA polymerase delta subunit 2 [K02328]
  mcm2 (108931206): DNA replication licensing factor MCM2 [K02540; EC 5.6.2.3]
  mcm3 (108923989): DNA replication licensing factor MCM3 isoform X1 [K02541; EC 5.6.2.3]
  mcm3l (108931710): maternal DNA replication licensing factor mcm3-like isoform X1 [K02541; EC 5.6.2.3]
  mcm6 (108929001): DNA replication licensing factor MCM6 isoform X1 [K02542; EC 5.6.2.3]
  prim1 (108918365): DNA primase small subunit isoform X1 [K02684; EC 2.7.7.102]
  prim2 (108932692): DNA primase large subunit [K02685]
  ssbp1 (108920853): single-stranded DNA-binding protein, mitochondrial [K03111]
  rnaseh1 (108929226): ribonuclease H1 [K03469; EC 3.1.26.4]
  pold3 (108924799): DNA polymerase delta subunit 3 isoform X1 [K03504]
  pold4 (108925891): DNA polymerase delta subunit 4 [K03505]
  pole4 (108921530): DNA polymerase epsilon subunit 4 [K03506; EC 2.7.7.7]
  fen1 (108927667): flap endonuclease 1 [K04799; EC 3.1.-.-]
  108933391: probable flap endonuclease 1 homolog isoform X1 [K04799; EC 3.1.-.-]
  108933423: proliferating cell nuclear antigen-like [K04802]
  108940373: proliferating cell nuclear antigen [K04802]
  rpa1 (108932039): replication protein A 70 kDa DNA-binding subunit isoform X1 [K07466]
  rpa2 (108927769): replication protein A 32 kDa subunit [K10739]
  rpa3 (108935623): replication protein A 14 kDa subunit [K10740]
  dna2 (108932863): DNA replication ATP-dependent helicase/nuclease DNA2 [K10742; EC 5.6.2.3, 3.1.-.-]
  rnaseh2a (108939970): ribonuclease H2 subunit A [K10743; EC 3.1.26.4]
  rnaseh2b (108920513): ribonuclease H2 subunit B [K10744]
  rnaseh2c (108925471): ribonuclease H2 subunit C [K10745]
  lig1 (108937809): DNA ligase 1 isoform X1 [K10747; EC 6.5.1.1, 6.5.1.6, 6.5.1.7]
  rfc1 (108924542): replication factor C subunit 1 isoform X1 [K10754]
  rfc2 (108924688): replication factor C subunit 2 [K10755]
  rfc4 (108937415): replication factor C subunit 4 [K10755]
  rfc5 (108927311): replication factor C subunit 5 isoform X1 [K10756]
  rfc3 (108936118): replication factor C subunit 3 isoform X1 [K10756]
